One subsystem of AGORA2 Bacillus endophyticus 2102, a genome-scale metabolic model of Bacillus endophyticus 2102, version 2.01: 31 reactions and 31 genes.

- chorismate + L-glutamine -> 4-amino-4-deoxychorismate + L-glutamate in the cytosol. 4-amino-4-deoxychorismate synthase (EC 2.6.1.85), encoded by 1196029.3.4635_21.peg or 1196029.3.4636_22.peg. MetaNetX MNXR30623.
- 4-amino-4-deoxychorismate -> 4-Aminobenzoate + H+ + Pyruvate in the cytosol. 4-aminobenzoate synthase (EC 4.1.3.38), encoded by 1196029.3.4634.peg. MetaNetX MNXR467.
- 2-Amino-4-hydroxy-6-hydroxymethyl-7,8-dihydropteridine + 4-Aminobenzoate -> Dihydropteroate + H2O in the cytosol. dihydropteroate synthase (EC 2.5.1.15), encoded by g.25385.CDS.4458. MetaNetX MNXR1587.
- ATP + Dihydropteroate + L-glutamate -> ADP + 7,8-Dihydrofolate + H+ + phosphate in the cytosol. dihydrofolate synthase (EC 6.3.2.12), encoded by 1196029.3.831_11_19.peg. MetaNetX MNXR32670.
- 7,8-Dihydrofolate + NADP+ <-> Folate + NADPH in the cytosol. dihydrofolate reductase (EC 1.5.1.3), encoded by g.25385.CDS.1117 or g.25385.CDS.2938. MetaNetX MNXR2269.
- 7,8-Dihydrofolate + H+ + NADPH <-> NADP+ + 5,6,7,8-Tetrahydrofolate in the cytosol. Dihydrofolate Reductase (EC 1.5.1.3), encoded by 1196029.3.1928_12.peg or 1196029.3.2702_12.peg. Rhea 15012; KEGG R00939; MetaNetX MNXR97401.
- ATP + 4 L-glutamate + 5,6,7,8-Tetrahydrofolate -> pentaglutamyl folate (THF) + ADP + 3 H2O + H+ + phosphate in the cytosol. Folylpolyglutamate Synthetase (EC 6.3.2.17), encoded by 1196029.3.peg.831.
- ATP + L-glutamate + 5,6,7,8-Tetrahydrofolate -> ADP + H+ + phosphate + Tetrahydrofolyl-[Glu](2) in the cytosol. TetrahydrofolateL-glutamate gamma-ligase (ADP-forming) (EC 6.3.2.17), encoded by 1196029.3.831_11_19.peg. MetaNetX MNXR82872.
- 5-Formiminotetrahydrofolate + L-glutamate <-> N-Formimidoyl-L-glutamate + H+ + 5,6,7,8-Tetrahydrofolate in the cytosol. Glutamate formiminotransferase (EC 2.1.2.5) @ Glutamate formyltransferase, encoded by g.25385.CDS.1876. MetaNetX MNXR32839.
- Glycine + NAD+ + 5,6,7,8-Tetrahydrofolate -> CO2 + 5,10-Methylenetetrahydrofolate + NADH + Ammonium in the cytosol. Glycine Cleavage System (EC 2.1.2.10), encoded by g.25385.CDS.4890. MetaNetX MNXR83036.
- 5-Methyltetrahydrofolate + NADP+ <-> 2 H+ + 5,10-Methylenetetrahydrofolate + NADPH in the cytosol. methylenetetrahydrofolate reductase NADPH2 (EC 1.5.1.20), encoded by g.25385.CDS.2442. MetaNetX MNXR3645.
- 5,10-Methylenetetrahydrofolate + NADP+ <-> 5,10-Methenyltetrahydrofolate + NADPH in the cytosol. Methylenetetrahydrofolate Dehydrogenase (NADP) (EC 1.5.1.5), encoded by g.25385.CDS.1621 and g.25385.CDS.1621. Rhea 22815; KEGG R01220; MetaNetX MNXR101749.
- 5-formyltetrahydrofolate(2-) + H+ <-> H2O + 5,10-Methenyltetrahydrofolate in the cytosol. aminomethyltransferase, encoded by g.25385.CDS.4890. MetaNetX MNXR2272.
- H2O + 5,10-Methenyltetrahydrofolate <-> 10-Formyltetrahydrofolate + H+ in the cytosol. Methenyltetrahydrofolate Cyclohydrolase (EC 3.5.4.9), encoded by (g.25385.CDS.1621 and g.25385.CDS.1621) or g.25385.CDS.3934. Rhea 23703; KEGG R01655; MetaNetX MNXR101748.
- 10-Formyltetrahydrofolate + ATP + 4 L-glutamate -> 10-formyltetrahydrofolate-[Glu](5) + ADP + 3 H2O + H+ + phosphate in the cytosol. Folylpolyglutamate Synthetase (10Fthf) (EC 6.3.2.17), encoded by g.25385.CDS.252 and g.25385.CDS.252. MetaNetX MNXR81305.
- 10-Formyltetrahydrofolate + H2O -> Formate + H+ + 5,6,7,8-Tetrahydrofolate in the cytosol. formyltetrahydrofolate deformylase (EC 3.5.1.10), encoded by g.25385.CDS.2625. MetaNetX MNXR2317.
- 4-Aminobenzoate + 6-hydroxymethyl-dihydropterin pyrophosphate -> Dihydropteroate + Diphosphate in the cytosol. dihydropteroate synthase (EC 2.5.1.15), encoded by 1196029.3.peg.4633.
- 2-Amino-4-hydroxy-6-hydroxymethyl-7,8-dihydropteridine diphosphate + 4-Aminobenzoate -> Dihydropteroate + Diphosphate in the cytosol. dihydropteroate synthase (EC 2.5.1.15), encoded by 1196029.3.4633.peg. MetaNetX MNXR69004.
- 7,8-dihydroneopterin 3-triphosphate(4-) + 3 H2O -> Dihydroneopterin + 2 H+ + 3 phosphate in the cytosol. alkaline phosphatase (Dihydroneopterin) (EC 3.1.3.1), encoded by g.25385.CDS.3639 or g.25385.CDS.2137 or g.25385.CDS.2032 or g.25385.CDS.1373. MetaNetX MNXR603.
- Dihydroneopterin -> 2-Amino-4-hydroxy-6-hydroxymethyl-7,8-dihydropteridine + glycolaldehyde in the cytosol. dihydroneopterin aldolase (EC 4.1.2.25), encoded by 1196029.3.4632_7.peg. MetaNetX MNXR1567.
- 2-Amino-4-hydroxy-6-hydroxymethyl-7,8-dihydropteridine + ATP -> 2-Amino-4-hydroxy-6-hydroxymethyl-7,8-dihydropteridine diphosphate + AMP + H+ in the cytosol. 2-amino-4-hydroxy-6-hydroxymethyldihydropteridine diphosphokinase (EC 2.7.6.3), encoded by 1196029.3.4631.peg. MetaNetX MNXR55638.
- Dihydroneopterin -> 6-hydroxymethyl dihydropterin + glycolaldehyde in the cytosol. dihydroneopterin aldolase (EC 4.1.2.25), encoded by 1196029.3.peg.4632.
- 6-hydroxymethyl dihydropterin + ATP -> 6-hydroxymethyl-dihydropterin pyrophosphate + AMP + H+ in the cytosol. 6-hydroxymethyl-dihydropterin pyrophosphokinase (EC 2.7.6.3), encoded by 1196029.3.peg.4631.
- meso-2,6-Diaminoheptanedioate + H2O + NADP+ <-> H+ + L-2-Amino-6-oxopimelate + NADPH + Ammonium in the cytosol. Meso-diaminopimelate D-dehydrogenase (EC 1.4.1.16), encoded by 1196029.3.1139.peg. MetaNetX MNXR93769.
- 7,8-dihydroneopterin 3-triphosphate(4-) + H2O -> Dihydroneopterin monophosphate + H+ + Diphosphate in the cytosol. Dihydroneopterin triphosphate pyrophosphatase (EC 3.6.1.-), no gene assigned. MetaNetX MNXR1717.
- Dihydroneopterin monophosphate + H2O -> Dihydroneopterin + phosphate in the cytosol. Dihydroneopterin monophosphate dephosphorylase (EC 3.6.1.-), no gene assigned. MetaNetX MNXR1716.
- 5-formyltetrahydrofolate(2-) + ATP -> ADP + 5,10-Methenyltetrahydrofolate + phosphate in the cytosol. 5-Formethyltetrahydrofolate Cyclo-Ligase (EC 6.3.3.2), encoded by g.25385.CDS.1850. Rhea 10491; KEGG R02301; MetaNetX MNXR99668.
- GTP + H2O -> Formamidopyrimidine nucleoside triphosphate in the cytosol. GTP 7, 8-8, 9-Dihydrolase (EC 3.5.4.16), encoded by g.25385.CDS.1733 or g.25385.CDS.4532. MetaNetX MNXR2834.
- Formamidopyrimidine nucleoside triphosphate + H2O -> 2,5-Diaminopyrimidine nucleoside triphosphate + Formate + H+ in the cytosol. Formamidopyrimidine Nucleoside Triphosphate 7, 8-8, 9-Dihydrolase (EC 3.5.4.16), encoded by g.25385.CDS.1733 or g.25385.CDS.4532. MetaNetX MNXR85297.
- 2,5-Diaminopyrimidine nucleoside triphosphate -> 2,5-Diamino-6-(5-triphosphoryl-3,4-trihydroxy-2-oxopentyl)- amino-4-oxopyrimidine in the cytosol. GTP 7, 8-8, 9-Dihydrolase (EC 3.5.4.16), encoded by g.25385.CDS.1733 or g.25385.CDS.4532. MetaNetX MNXR74388.
- 7,8-dihydroneopterin 3-triphosphate(4-) + H2O -> 2,5-Diamino-6-(5-triphosphoryl-3,4-trihydroxy-2-oxopentyl)- amino-4-oxopyrimidine in the cytosol. 2-Amino-4-Hydroxy-6- (Erythro-1, 2, 3-Trihydroxypropyl) Dihydropteridine Triphosphate 7, 8-8, 9-Dihydrolase (EC 3.5.4.16), encoded by g.25385.CDS.1733 or g.25385.CDS.4532. MetaNetX MNXR74304.

Genes: 1196029.3.4634.peg, 1196029.3.4635_21.peg, 1196029.3.4636_22.peg, g.25385.CDS.3639, g.25385.CDS.2137, g.25385.CDS.2032, g.25385.CDS.1373, 1196029.3.1139.peg, g.25385.CDS.1117, g.25385.CDS.2938, 1196029.3.1928_12.peg, 1196029.3.2702_12.peg, 1196029.3.831_11_19.peg, 1196029.3.4632_7.peg, 1196029.3.peg.4632, g.25385.CDS.4458, 1196029.3.peg.4633, 1196029.3.4633.peg, g.25385.CDS.4890, 1196029.3.peg.831, g.25385.CDS.252, g.25385.CDS.1850, g.25385.CDS.2625, g.25385.CDS.1876, 1196029.3.4631.peg, 1196029.3.peg.4631, g.25385.CDS.2442, g.25385.CDS.1621, g.25385.CDS.3934, g.25385.CDS.1733, g.25385.CDS.4532

Subsystem: Folate metabolism